Organism: Prunus avium. Proteins placed by automatic annotation (unreviewed entries).

Member: alpha-1,3-mannosyl-glycoprotein 2-beta-N-acetylglucosaminyltransferase (EC 2.4.1.101). Genes: LOC110754708 (A0A6P5SD66)
  N(4)-(alpha-D-Man-(1->3)-[alpha-D-Man-(1->3)-[alpha-D-Man-(1->6)]-alpha-D-Man-(1->6)]-beta-D-Man-(1->4)-beta-D-GlcNAc-(1->4)-beta-D-GlcNAc)-L-asparaginyl-[protein] (N-glucan mannose isomer 5A1,2) + UDP-N-acetyl-alpha-D-glucosamine = N(4)-{beta-D-GlcNAc-(1->2)-alpha-D-Man-(1->3)-[alpha-D-Man-(1->3)-[alpha-D-Man-(1->6)]-alpha-D-Man-(1->6)]-beta-D-Man-(1->4)-beta-D-GlcNAc-(1->4)-beta-D-GlcNAc}-L-asparaginyl-[protein] + UDP + H(+) [RHEA:11456]
Member: alpha-1,6-mannosyl-glycoprotein 2-beta-N-acetylglucosaminyltransferase (EC 2.4.1.143). Genes: LOC110749976 (A0A6P5RLX8)
  an N(4)-{beta-D-GlcNAc-(1->2)-alpha-D-Man-(1->3)-[alpha-D-Man-(1->6)]-beta-D-Man-(1->4)-beta-D-GlcNAc-(1->4)-beta-D-GlcNAc}-L-asparaginyl-[protein] + UDP-N-acetyl-alpha-D-glucosamine = N(4)-{beta-D-GlcNAc-(1->2)-alpha-D-Man-(1->3)-[beta-D-GlcNAc-(1->2)-alpha-D-Man-(1->6)]-beta-D-Man-(1->4)-beta-D-GlcNAc-(1->4)-beta-D-GlcNAc}-L-asparaginyl-[protein] + UDP + H(+) [RHEA:12941]
Member: UDP-N-acetylglucosamine--dolichyl-phosphate N-acetylglucosaminephosphotransferase (EC 2.7.8.15). Genes: LOC110745985 (A0A6P5RFX7), LOC110770243 (A0A6P5TSV2)
  a di-trans,poly-cis-dolichyl phosphate + UDP-N-acetyl-alpha-D-glucosamine = an N-acetyl-alpha-D-glucosaminyl-diphospho-di-trans,poly-cis-dolichol + UMP [RHEA:13289]
Member: dolichyl-phosphate beta-D-mannosyltransferase (EC 2.4.1.83). Genes: LOC110758964 (A0A6P5SSJ7)
  a di-trans,poly-cis-dolichyl phosphate + GDP-alpha-D-mannose = a di-trans,poly-cis-dolichyl beta-D-mannosyl phosphate + GDP [RHEA:21184]
Member: dolichyl-diphosphooligosaccharide--protein glycotransferase (EC 2.4.99.18). Genes: LOC110745564 (A0A6P5RHF9), LOC110751012 (A0A6P5RQI0)
  a di-trans,poly-cis-dolichyl diphosphooligosaccharide + L-asparaginyl-[protein] = N(4)-(oligosaccharide-(1->4)-N-acetyl-beta-D-glucosaminyl-(1->4)-N-acetyl-beta-D-glucosaminyl)-L-asparaginyl-[protein] + a di-trans,poly-cis-dolichyl diphosphate + H(+) [RHEA:22980]
Member: GDP-Man:Man1GlcNAc2-PP-dolichol alpha-1,3-mannosyltransferase (EC 2.4.1.132); GDP-Man:Man2GlcNAc2-PP-dolichol alpha-1,6-mannosyltransferase (EC 2.4.1.257). Genes: LOC110754544 (A0A6P5SCM6), LOC110771820 (A0A6P5TXG9)
  a beta-D-Man-(1->4)-beta-D-GlcNAc-(1->4)-alpha-D-GlcNAc-diphospho-di-trans,poly-cis-dolichol + GDP-alpha-D-mannose = an alpha-D-Man-(1->3)-beta-D-Man-(1->4)-beta-D-GlcNAc-(1->4)-alpha-D-GlcNAc-diphospho-di-trans,poly-cis-dolichol + GDP + H(+) [RHEA:29515]
  an alpha-D-Man-(1->3)-beta-D-Man-(1->4)-beta-D-GlcNAc-(1->4)-alpha-D-GlcNAc-diphospho-di-trans,poly-cis-dolichol + GDP-alpha-D-mannose = an alpha-D-Man-(1->3)-[alpha-D-Man-(1->6)]-beta-D-Man-(1->4)-beta-D-GlcNAc-(1->4)-alpha-D-GlcNAc-diphospho-di-trans,poly-cis-dolichol + GDP + H(+) [RHEA:29519]
Member: GDP-Man:Man3GlcNAc2-PP-dolichol alpha-1,2-mannosyltransferase (EC 2.4.1.131). Genes: LOC110749776 (A0A6P5RVB1)
  an alpha-D-Man-(1->3)-[alpha-D-Man-(1->6)]-beta-D-Man-(1->4)-beta-D-GlcNAc-(1->4)-alpha-D-GlcNAc-diphospho-di-trans,poly-cis-dolichol + 2 GDP-alpha-D-mannose = an alpha-D-Man-(1->2)-alpha-D-Man-(1->2)-alpha-D-Man-(1->3)-[alpha-D-Man-(1->6)]-beta-D-Man-(1->4)-beta-D-GlcNAc-(1->4)-alpha-D-GlcNAc-diphospho-di-trans,poly-cis-dolichol + 2 GDP + 2 H(+) [RHEA:29523]
Member: ditrans,polycis-polyprenyl diphosphate synthase [(2E,6E)-farnesyl diphosphate specific] (EC 2.5.1.87). Genes: LOC110748066 (A0A6P5RLC1), LOC110770428 (A0A6P5TT22)
  n isopentenyl diphosphate + (2E,6E)-farnesyl diphosphate = a di-trans,poly-cis-polyprenyl diphosphate + n diphosphate [RHEA:53008]
Other members. Genes: LOC110744711 (A0A6P5R5X6), LOC110746084 (A0A6P5RGM8), LOC110745037 (A0A6P5RIZ1), LOC110748243 (A0A6P5RMY2), LOC110749538 (A0A6P5RQQ8), LOC110751322 (A0A6P5RRK5), LOC110748343 (A0A6P5RSL7), LOC110750327 (A0A6P5RX85), LOC110751587 (A0A6P5RZ52), LOC110753458 (A0A6P5RZ73), LOC110753517 (A0A6P5RZD1), LOC110750659 (A0A6P5RZX2), LOC110752105 (A0A6P5S3L1), LOC110752972 (A0A6P5S484), LOC110753417 (A0A6P5S668), LOC110757009 (A0A6P5SE74), LOC110755943 (A0A6P5SHC9), LOC110758870 (A0A6P5SHT7), LOC110758193 (A0A6P5SI65), LOC110757472 (A0A6P5SKK5), LOC110760622 (A0A6P5SR39), LOC110761353 (A0A6P5T0B9), LOC110763119 (A0A6P5T317), LOC110763787 (A0A6P5T579), LOC110764171 (A0A6P5T6H9), LOC110764284 (A0A6P5T6R3), LOC110764879 (A0A6P5T8S8), LOC110764995 (A0A6P5T9D8), LOC110765282 (A0A6P5TA73), LOC110765675 (A0A6P5TBE2), LOC110766332 (A0A6P5TE04), LOC110767076 (A0A6P5TFU1), LOC110767146 (A0A6P5TGS3), LOC110767639 (A0A6P5THP8), LOC110767398 (A0A6P5THX5), LOC110769293 (A0A6P5TP62), LOC110769753 (A0A6P5TPE5), LOC110769974 (A0A6P5TRE2), LOC110770649 (A0A6P5TS79), LOC110771695 (A0A6P5TVB8), LOC110772893 (A0A6P5U1M8), LOC110774028 (A0A6P5U500)

Pathway: protein glycosylation (protein modification) in Prunus avium.
